# Il2ra
Organism: Rattus norvegicus (translated from human by orthology)
Evidence: text mining, prediction, high-throughput screens or automatic expansion of pathway diagrams; not curated as such by hand
Identifier: P26897
Protein name: Interleukin-2 receptor subunit alpha

Text-mined or predicted regulation:
1. A6JXQ0 induces transcription of Il2ra [ExTRI; PMID 17463169, 9763616]
2. Prdm1 induces transcription of Il2ra [ExTRI, GEREDB; PMID 17182561, 24120360]
3. A0A8I5ZY95 induces transcription of Il2ra [ExTRI; PMID 1349016]
4. A0A8I6APV5 induces transcription of Il2ra [ExTRI; PMID 20226531]
5. A6HWP9 induces transcription of Il2ra [ExTRI; PMID 3139753]
6. A6KC47 induces transcription of Il2ra [ExTRI; PMID 17959935]
7. Aire induces transcription of Il2ra [ExTRI; PMID 21913832]
8. Arid1b induces transcription of Il2ra [ExTRI; PMID 16034085]
9. Bhlhe40 induces transcription of Il2ra [GEREDB; PMID 21057086]
10. Bhlhe41 induces transcription of Il2ra [GEREDB; PMID 19880450]
11. Hlx (H2.0-like homeobox protein) induces transcription of Il2ra [ExTRI; PMID 1349016]
12. Hmga1 (High mobility group protein HMG-I/HMG-Y) induces transcription of Il2ra [ExTRI, IntAct, DoRothEA confidence D; PMID 7862168]
13. Irf1 induces transcription of Il2ra [ExTRI; PMID 18641303]
14. Klf2 (Krueppel-like factor 2) induces transcription of Il2ra [ExTRI; PMID 19602726]
15. Nr1i2 (Nuclear receptor subfamily 1 group I member 2) represses transcription of Il2ra [GEREDB; PMID 20173028]
16. Tbp induces transcription of Il2ra [ExTRI; PMID 17336441]
17. Transcription factors without a cited paper, each regulates transcription of Il2ra: A0A8I5ZMQ8, Ets1, Foxa1, Gata2 [PAZAR, DoRothEA confidence D]; A6HIJ2 [ReMap, DoRothEA confidence D]; E2f4 [RegNetwork, TRED, DoRothEA confidence D]